Other types of O-glycan biosynthesis - Miniopterus natalensis (Natal long-fingered bat)
KEGG pathway mna00514
Organism: Miniopterus natalensis (Natal long-fingered bat) (Eukaryotes > Animals > Mammals > Chiroptera)
Projected from a reference pathway through KEGG orthologs, so not all of it need apply to this organism.
Class: Metabolism > Glycan biosynthesis and metabolism

O-linked glycosylation is the attachment of monosaccharides to the hydroxyl groups of amino acids, mostly serine and threonine, and is found in eukaryotes, archaea and bacteria. O-glycans exhibit diverse types of modifications where the innermost monosaccharide is N-acetylgalactosamine (map00512), mannose in mammals (map00515), and others (this map) including N-acetylglucosamine, fucose, glucose, galactose, mannose in yeast and arabinose in plants.

## Reactions
  UDP-alpha-D-galactose + Procollagen 5-hydroxy-L-lysine <=> UDP + 5-(D-Galactosyloxy)-L-lysine-procollagen (R03380, EC 2.4.1.50). Catalysed by collagen beta-1,O-galactosyltransferase: COLGALT1 (107534288), COLGALT2 (107546288); lysyl hydroxylase/galactosyltransferase/glucosyltransferase: PLOD3 (107526507).
  UDP-glucose + 5-(D-Galactosyloxy)-L-lysine-procollagen <=> UDP + 1,2-D-Glucosyl-5-D-(galactosyloxy)-L-lysine-procollagen (R04491, EC 2.4.1.66). Catalysed by lysyl hydroxylase/galactosyltransferase/glucosyltransferase: PLOD3.
  UDP-N-acetyl-D-galactosamine + [Protein]-L-serine <=> UDP + Tn antigen (R05907, EC 2.4.1.41). Catalysed by polypeptide N-acetylgalactosaminyltransferase: GALNT10 (107537928), GALNT13 (107523751), GALNT3 (107526462), GALNT17 (107546683), GALNT1 (107524168), GALNT2 (107524244), GALNT7 (107527514), GALNTL6 (107527515), GALNT8 (107538885), GALNT12 (107545018), GALNT11 (107524896), GALNTL5 (107524925), GALNT9 (107529632), GALNT6 (107528160), GALNT4 (107538906), GALNT16 (107545650), GALNT18 (107535317), GALNT5 (107526487), GALNT14 (107541831), GALNT15 (107534243).
  UDP-D-galactose + Tn antigen <=> UDP + Thomsen-Friedenreich antigen (R05908, EC 2.4.1.122). Catalysed by glycoprotein-N-acetylgalactosamine 3-beta-galactosyltransferase: C1GALT1 (107541729); C1GALT1-specific chaperone 1: C1GALT1C1 (107537939), 107541221, C1GALT1C1L (107530353), 107527927.
  Dolichyl phosphate D-mannose + [Protein]-L-serine <=> Dolichyl phosphate + G13027 (R07620, EC 2.4.1.109). Catalysed by dolichyl-phosphate-mannose-protein mannosyltransferase: POMT2 (107542811), POMT1 (107524639).
  UDP-D-xylose + G13051 <=> UDP + G03532 (R09290, EC 2.4.2.42). Catalysed by UDP-D-xylose:beta-D-glucoside alpha-1,3-D-xylosyltransferase: GXYLT2 (107542735), GXYLT1 (107528194).
  GDP-L-fucose + [Protein]-L-serine <=> GDP + G13052 (R09295, EC 2.4.1.221). Catalysed by peptide-O-fucosyltransferase: POFUT1 (107527786), POFUT2 (107543493).
  UDP-N-acetyl-D-glucosamine + G13052 <=> UDP + G13053 (R09296, EC 2.4.1.222). Catalysed by fringe: RFNG (107539057), MFNG (107545234), LFNG (107537047).
  CMP-N-acetylneuraminate + G13054 <=> CMP + G05914 (R09297, EC 2.4.3.6). Catalysed by N-acetyllactosaminide alpha-2,3-sialyltransferase (sialyltransferase 6): ST3GAL3 (107526698).
  CMP-N-acetylneuraminate + G13054 <=> CMP + G10982 (R09298, EC 2.4.3.1). Catalysed by beta-galactoside alpha-2,6-sialyltransferase (sialyltransferase 1): ST6GAL1 (107527306); beta-galactoside alpha-2,6-sialyltransferase (sialyltransferase 2): ST6GAL2 (107528699).
  UDP-D-galactose + G13053 <=> UDP + G13054 (R09299, EC 2.4.1.-). Catalysed by beta-1,4-galactosyltransferase 1: B4GALT1 (107544980); beta-1,4-galactosyltransferase 2: B4GALT2 (107526700); beta-1,4-galactosyltransferase 3: 107531762, B4GALT3 (107535094).
  UDP-N-acetyl-D-glucosamine + [Protein]-L-serine <=> UDP + G12573 (R09304, EC 2.4.1.255). Catalysed by protein O-GlcNAc transferase: OGT (107532885); EGF domain-specific O-GlcNAc transferase: EOGT (107530428).
  UDP-D-glucose + [Protein]-L-serine <=> UDP + G13051 (R09315, EC 2.4.1.376). Catalysed by EGF-domain serine glucosyl/xylosyltransferase: POGLUT1 (107527335).
  UDP-D-glucose + G13052 <=> UDP + G10981 (R09316, EC 2.4.1.-). Catalysed by UDP-glucose:O-linked fucose beta-1,3-glucosyltransferase: B3GLCT (107537751).
  UDP-D-xylose + G03532 <=> UDP + G10913 (R12637, EC 2.4.2.62). Catalysed by xylosyl alpha-1,3-xylosyltransferase: XXYLT1 (107527359).
